Azospirillum formosense UWAZO-1
===============================

Carbohydrate-active enzymes of this genome, by CAZy family (locus or protein name [GenBank protein]).
Taxonomy ID: 861533
Lineage: cellular organisms; Bacteria; Pseudomonadati; Pseudomonadota; Alphaproteobacteria; Rhodospirillales; Azospirillaceae; Azospirillum
Glycoside Hydrolases (GH) in 59 proteins; GlycosylTransferases (GT) in 106 proteins; Carbohydrate Esterases (CE) in 6 proteins; Carbohydrate-Binding Modules (CBM) in 10 proteins

GH1 (5): ABVN73_22685 [XCI05611.1]; ABVN73_22725 [XCI05619.1]; ABVN73_19130 [XCI04475.1]; ABVN73_26365 [XCI06351.1]; ABVN73_22730 [XCI05620.1]
GH2 (1): ABVN73_22320 [XCI06172.1]
GH3 (2): ABVN73_17790 (NagZ) [XCI04227.1]; ABVN73_03125 [XCI03366.1]
GH4 (1): ABVN73_22680 [XCI05610.1]
GH5 (3): ABVN73_26575 [XCI06384.1]; ABVN73_19705 [XCI04585.1]; ABVN73_07885 [XCI01761.1]
GH10 (1): ABVN73_19695 [XCI04583.1]
GH12 (1): ABVN73_25605 [XCI06748.1]
GH13 (5): ABVN73_23290 [XCI05726.1]; ABVN73_07260 (TreS) [XCI01640.1]; ABVN73_17175 [XCI04106.1]; ABVN73_02270 [XCI03203.1]; ABVN73_15125 (TreY) [XCI05164.1]
GH13+GH13 (1): ABVN73_03940 [XCI03520.1]
GH15 (2): ABVN73_23680 [XCI05800.1]; ABVN73_15235 [XCI05552.1]
GH17 (1): ABVN73_12200 [XCI02576.1]
GH17+GT2 (2): ABVN73_06680 [XCI01528.1]; ABVN73_08190 [XCI01817.1]
GH23 (9): ABVN73_26555 [XCI06380.1]; ABVN73_03070 [XCI03356.1]; ABVN73_06145 [XCI03933.1]; ABVN73_21730 [XCI06064.1]; ABVN73_19605 [XCI04565.1]; ABVN73_19910 [XCI04622.1]; ABVN73_17200 [XCI04111.1]; ABVN73_07975 [XCI01778.1]; ABVN73_15310 [XCI05199.1]
GH24 (2): ABVN73_11980 [XCI02533.1]; ABVN73_16030 [XCI05336.1]
GH77 (1): ABVN73_07240 (MalQ) [XCI01636.1]
GH102 (2): ABVN73_12755 [XCI02683.1]; ABVN73_17850 [XCI04238.1]
GH103 (1): ABVN73_03290 [XCI03396.1]
GH108 (1): ABVN73_21770 [XCI06072.1]
GH133 (1): ABVN73_09380 [XCI02042.1]
GH136 (2): ABVN73_21185 (fragment) [XCI05960.1]; ABVN73_22955 [XCI05661.1]
GH141 (4): ABVN73_27650 [XCI06827.1]; ABVN73_10990 [XCI02346.1]; ABVN73_20050 [XCI04649.1]; ABVN73_13900 [XCI04930.1]
GHnc (5): ABVN73_18280 [XCI04312.1]; ABVN73_21205 [XCI05964.1]; ABVN73_08050 [XCI01791.1]; ABVN73_16595 [XCI05446.1]; ABVN73_26885 [XCI06441.1]
GT1 (3): ABVN73_05295 [XCI03779.1]; ABVN73_12515 [XCI02638.1]; ABVN73_12500 [XCI02635.1]
GT2 (26): ABVN73_05385 [XCI03796.1]; ABVN73_11010 [XCI02350.1]; ABVN73_11005 [XCI02349.1]; ABVN73_27180 [XCI06858.1]; ABVN73_22700 [XCI05614.1]; ABVN73_16805 [XCI05488.1]; ABVN73_05395 [XCI03798.1]; ABVN73_22910 [XCI05652.1]; ABVN73_19375 [XCI04521.1]; ABVN73_27630 [XCI06823.1]; ABVN73_01335 [XCI03024.1]; ABVN73_11300 [XCI02407.1]; ABVN73_27625 [XCI06822.1]; ABVN73_11365 [XCI02420.1]; ABVN73_27665 [XCI06830.1]; ABVN73_27695 [XCI06917.1]; ABVN73_21200 (fragment) [XCI05963.1]; ABVN73_27660 [XCI06829.1]; ABVN73_27260 [XCI06873.1]; ABVN73_19725 [XCI04589.1]; ABVN73_10115 [XCI02177.1]; ABVN73_07435 [XCI01675.1]; ABVN73_21150 [XCI05953.1]; ABVN73_05445 [XCI03807.1]; ABVN73_00415 (fragment) [XCI02847.1]; ABVN73_21145 [XCI05952.1]
GT2+GT11 (1): ABVN73_21970 [XCI06106.1]
GT2+GT2+GTnc (1): ABVN73_27765 [XCI06848.1]
GT2+GT4 (1): ABVN73_27480 [XCI06795.1]
GT4 (26): ABVN73_07600 [XCI01708.1]; ABVN73_27155 [XCI06853.1]; ABVN73_23725 [XCI05809.1]; ABVN73_19730 [XCI04590.1]; ABVN73_02695 [XCI03286.1]; ABVN73_03330 [XCI03404.1]; ABVN73_10970 [XCI02342.1]; ABVN73_22920 [XCI05654.1]; ABVN73_27670 [XCI06831.1]; ABVN73_26360 (GlF) (fragment) [XCI06350.1]; ABVN73_27145 [XCI06851.1]; ABVN73_12485 [XCI02632.1]; ABVN73_01705 [XCI03097.1]; ABVN73_10980 [XCI02344.1]; ABVN73_27490 [XCI06797.1]; ABVN73_05375 [XCI03794.1]; ABVN73_22930 [XCI05656.1]; ABVN73_27470 [XCI06912.1]; ABVN73_27290 [XCI06879.1]; ABVN73_21965 [XCI06105.1]; ABVN73_23775 [XCI05819.1]; ABVN73_23765 [XCI05817.1]; ABVN73_27455 [XCI06909.1]; ABVN73_10975 [XCI02343.1]; ABVN73_12495 [XCI02634.1]; ABVN73_09225 [XCI02012.1]
GT4+GT17 (1): ABVN73_21960 [XCI06104.1]
GT4+GT2 (1): ABVN73_27615 (fragment) [XCI06820.1]
GT5 (1): ABVN73_00430 (GlgA) [XCI02850.1]
GT7 (1): ABVN73_19560 (fragment) [XCI04557.1]
GT9 (3): ABVN73_19055 [XCI04460.1]; ABVN73_03505 [XCI03438.1]; ABVN73_26860 [XCI06436.1]
GT10 (1): ABVN73_19575 [XCI04560.1]
GT11 (1): ABVN73_24460 (fragment) [XCI06528.1]
GT17 (1): ABVN73_20685 [XCI04758.1]
GT19 (1): ABVN73_04605 (LpxB) [XCI03645.1]
GT20 (1): ABVN73_02715 (OtsA) [XCI03290.1]
GT26 (2): ABVN73_19685 (fragment) [XCI04581.1]; ABVN73_23730 [XCI05810.1]
GT28 (1): ABVN73_09615 (MurG) [XCI02085.1]
GT30 (1): ABVN73_09235 [XCI02014.1]
GT35 (1): ABVN73_17300 [XCI04131.1]
GT41 (9): ABVN73_26285 (fragment) [XCI06336.1]; ABVN73_19360 [XCI04518.1]; ABVN73_16885 [XCI05503.1]; ABVN73_19565 [XCI04558.1]; ABVN73_03695 [XCI03473.1]; ABVN73_15600 [XCI05255.1]; ABVN73_26290 (fragment) [XCI06337.1]; ABVN73_21405 [XCI06003.1]; ABVN73_19945 [XCI04629.1]
GT51 (4): ABVN73_01445 (MtgA) [XCI03046.1]; ABVN73_01680 [XCI03092.1]; ABVN73_11935 [XCI02524.1]; ABVN73_09110 [XCI01989.1]
GT119 (2): ABVN73_19200 (RodA) [XCI04487.1]; ABVN73_09610 (FtsW) [XCI02084.1]
GTnc (7): ABVN73_21950 [XCI06102.1]; ABVN73_03095 [XCI03360.1]; ABVN73_24910 (fragment) [XCI06616.1]; ABVN73_19935 [XCI04627.1]; ABVN73_22925 [XCI05655.1]; ABVN73_12580 (fragment) [XCI02651.1]; ABVN73_16210 (PseG) [XCI05371.1]
GTnc+GT2 (1): ABVN73_27360 (fragment) [XCI06892.1]
CE1 (1): ABVN73_03560 [XCI03448.1]
CE4 (3): ABVN73_01290 (PuuE) [XCI03017.1]; ABVN73_22740 [XCI05621.1]; ABVN73_09360 [XCI02038.1]
CE9 (1): ABVN73_08950 (NagA) [XCI01958.1]
CE11 (1): ABVN73_09655 (LpxC) [XCI02092.1]
CBM47 (2): ABVN73_27440 [XCI06906.1]; ABVN73_27405 [XCI06899.1]
CBM48+GH13 (3): ABVN73_07250 (GlgX) [XCI01638.1]; ABVN73_09385 (TreZ) [XCI02043.1]; ABVN73_19655 (GlgX) [XCI04575.1]
CBM48+GH13+GH77 (1): ABVN73_15130 (TreZ) [XCI05165.1]
CBM50 (2): ABVN73_15675 (LysM) [XCI05556.1]; ABVN73_08315 [XCI01840.1]
CBM50+CBM50 (1): ABVN73_17730 [XCI04216.1]
CBMnc+GH13 (1): ABVN73_07255 (GlgB) [XCI01639.1]